Organism: Beta vulgaris subsp. vulgaris
Source: MapMan bin assignment (MapMan store resource 534)

Hydroxymethylpyrimidine phosphate synthase (1):
bv7_172570_ifcz

MapMan bin: Coenzyme metabolism > thiamine pyrophosphate biosynthesis > pyrimidine moiety
Identifier: 7.2.1
Parent bin: Coenzyme metabolism > thiamine pyrophosphate biosynthesis
Child terms with annotated genes: Coenzyme metabolism > thiamine pyrophosphate biosynthesis > pyrimidine moiety > hydroxymethylpyrimidine phosphate synthase (ThiC) (1)
